MapMan bin: Vesicle trafficking > endocytic trafficking > endocytic recycling
Species: Solanum tuberosum
Database: MapMan bin assignment (Mercator4 v7, UniTato)
Identifier: 22.3.3
Parent bin: Vesicle trafficking > endocytic trafficking
Child terms with annotated genes: Vesicle trafficking > endocytic trafficking > endocytic recycling > regulatory protein *(EHD) (4)

Vesicle trafficking > endocytic trafficking > endocytic recycling > regulatory protein *(EHD) (4):
Soltu.DM.07G026600 Soltu.DM.10G001230 Soltu.DM.11G000970 Soltu.DM.12G021460
